Pathway: Degradation of flavonoids - Thermomicrobium roseum
KEGG pathway tro00946
Organism: Thermomicrobium roseum (Prokaryotes > Bacteria > Thermomicrobiota > Thermomicrobium)
The steps and any description are KEGG's general ones. This genome's genes are matched to them by orthology.
Only part of this genome's gene assignments is listed here.
Class: Metabolism > Biosynthesis of other secondary metabolites

Reactions
Daidzin => Daidzein. Daidzin + H2O <=> Daidzein + beta-D-Glucose (R13051, EC 3.2.1.21). Catalysed by beta-glucosidase: trd_1758.
Genistin => Genistein. Genistin + H2O <=> Genistein + beta-D-Glucose (R13052, EC 3.2.1.21). Catalysed by beta-glucosidase: trd_1758.
Isoquercitrin => Quercetin. Isoquercitrin + H2O <=> Quercetin + beta-D-Glucose (R13065, EC 3.2.1.21). Catalysed by beta-glucosidase: trd_1758.
Naringenin 7-O-beta-D-glucoside => Naringenin. Naringenin 7-O-beta-D-glucoside + H2O <=> Naringenin + beta-D-Glucose (R13081, EC 3.2.1.21). Catalysed by beta-glucosidase: trd_1758.
